# O-Antigen nucleotide sugar biosynthesis - Australozyma saopauloensis
KEGG pathway asau00541
Organism: Australozyma saopauloensis (Eukaryotes > Fungi > Ascomycetes > Pichiomycetes)
Projected from a reference pathway through KEGG orthologs, so not all of it need apply to this organism.
Class: Metabolism > Glycan biosynthesis and metabolism

[Reactions]
dTDP-glucose => dTDP-4-oxo-6-deoxy-D-glucose. dTDP-glucose <=> dTDP-4-oxo-6-deoxy-D-glucose + H2O (R06513, EC 4.2.1.46). Catalysed by dTDP-glucose 4,6-dehydratase: GAL102 (88172695).
D-Mannose 1-phosphate <=> GDP-mannose. GTP + D-Mannose 1-phosphate <=> Diphosphate + GDP-mannose (R00885, EC 2.7.7.13). Catalysed by mannose-1-phosphate guanylyltransferase: SRB1 (88173440).
Ferricytochrome b5 => Ferrocytochrome b5. NADH + 2 Ferricytochrome b5 <=> NAD+ + 2 Ferrocytochrome b5 + H+ (R00100, EC 1.6.2.2). Catalysed by cytochrome-b5 reductase: MCR1 (88173834), PUMCH_003150 (88174214), CBR1 (88175352).
D-Glucose 1-phosphate <=> UDP-glucose. UTP + D-Glucose 1-phosphate <=> Diphosphate + UDP-glucose (R00289, EC 2.7.7.9). Catalysed by UTP--glucose-1-phosphate uridylyltransferase: UGP1 (88175896).
N-Acetyl-alpha-D-glucosamine 1-phosphate => UDP-N-acetyl-alpha-D-glucosamine. UTP + N-Acetyl-alpha-D-glucosamine 1-phosphate <=> Diphosphate + UDP-N-acetyl-alpha-D-glucosamine (R00416, EC 2.7.7.23). Catalysed by UDP-N-acetylglucosamine/UDP-N-acetylgalactosamine diphosphorylase: UAP1 (88172778).
